Organism: Edaphosphingomonas laterariae. Proteins placed by automatic annotation (unreviewed entries).

Sub-pathway: L-homocysteine from S-adenosyl-L-homocysteine
Step 1 of 1: adenosylhomocysteinase (EC 3.13.2.1). Genes: ahcY (SAMN06295912_1523, A0A239KGR3)
  S-adenosyl-L-homocysteine + H2O = L-homocysteine + adenosine [RHEA:21708]

Pathway: L-homocysteine biosynthesis (amino-acid biosynthesis) in Edaphosphingomonas laterariae.
